AGORA2 Pediococcus acidilactici ERR2221295: Pentose and glucuronate interconversions
Organism: Pediococcus acidilactici ERR2221295
9 reactions and 14 genes.
Reactions are grouped by the subsystem they have in other AGORA2 strains.

1. L-arabinitol:NADP oxidoreductase, EC 1.1.1.21
   L-arabinitol + NADP+ <-> L-arabinose + H+ + NADPH  (cytoplasm)
   Genes: ERR2221295.contigs.RAST.CDS.134 or ERR2221295.contigs.RAST.CDS.370 or ERR2221295.contigs.RAST.CDS.1054 or ERR2221295.contigs.RAST.CDS.550 or ERR2221295.contigs.RAST.CDS.1329

2. L-arabinose isomerase, EC 5.3.1.4
   L-arabinose <-> L-Ribulose  (cytoplasm)
   Genes: ERR2221295.contigs.RAST.CDS.1930

3. glucuronate isomerase (D-glucuronate), EC 5.3.1.12
   D-glucuronate <-> D-Fructuronate  (cytoplasm)
   Genes: ERR2221295.contigs.RAST.CDS.1194

4. Mannonate oxidoreductase, EC 1.1.1.57
   D-Mannonate + NAD+ <-> D-Fructuronate + H+ + NADH  (cytoplasm)
   Genes: ERR2221295.contigs.RAST.CDS.1193

5. glucuronate isomerase (D-galacturonate), EC 5.3.1.12
   D-Galacturonate <-> D-Tagaturonate  (cytoplasm)
   Genes: ERR2221295.contigs.RAST.CDS.1194

6. Lacaldehyde reductase (R-propane-1,2-diol forming), NADPH, EC 1.1.1.21
   H+ + (R)-lactaldehyde + NADPH <-> (R)-propane-1,2-diol + NADP+  (cytoplasm)
   Genes: ERR2221295.contigs.RAST.CDS.276

7. L-ribulose-phosphate 4-epimerase, EC 5.1.3.4
   L-Ribulose 5-phosphate <-> D-xylulose 5-phosphate(2-)  (cytoplasm)
   Genes: ERR2221295.contigs.RAST.CDS.1931

8. Rhamnulokinase, EC 2.7.1.5
   ATP + L-xylulose <-> ADP + H+ + L-Xylulose 1-phosphate  (cytoplasm)
   Genes: ERR2221295.contigs.RAST.CDS.1899 or ERR2221295.contigs.RAST.CDS.1914

9. xylose isomerase, EC 5.3.1.5
   aldehydo-D-xylose <-> D-xylulose  (cytoplasm)
   Genes: ERR2221295.contigs.RAST.CDS.1141 or ERR2221295.contigs.RAST.CDS.143

Genes: ERR2221295.contigs.RAST.CDS.134, ERR2221295.contigs.RAST.CDS.370, ERR2221295.contigs.RAST.CDS.1054, ERR2221295.contigs.RAST.CDS.550, ERR2221295.contigs.RAST.CDS.1329, ERR2221295.contigs.RAST.CDS.1930, ERR2221295.contigs.RAST.CDS.1194, ERR2221295.contigs.RAST.CDS.276, ERR2221295.contigs.RAST.CDS.1193, ERR2221295.contigs.RAST.CDS.1931, ERR2221295.contigs.RAST.CDS.1899, ERR2221295.contigs.RAST.CDS.1914, ERR2221295.contigs.RAST.CDS.1141, ERR2221295.contigs.RAST.CDS.143